Organism: Candidatus Heimdallarchaeum endolithica, genome GCA_021513715.1 (Asgardarchaeota); 10 of 16 orthologous groups of one pathway present.

- RpoA, DNA-directed RNA polymerase, alpha subunit/40 kD subunit (COG0202): K9W46_08905 (UJG42511.1, 274 aa)
- RpoB, DNA-directed RNA polymerase, beta subunit/140 kD subunit (COG0085): K9W46_10130 (UJG42735.1, 1134 aa)
- RpoC, DNA-directed RNA polymerase, beta' subunit/160 kD subunit (COG0086): K9W46_08965 (UJG42520.1, 895 aa), K9W46_08970 (UJG42521.1, 922 aa)
- RpoE, DNA-directed RNA polymerase specialized sigma subunit, sigma24 family (COG1595): K9W46_00610 (UJG43700.1, 223 aa)
- RpoF, DNA-directed RNA polymerase, subunit F (COG1460): K9W46_08605 (UJG42456.1, 116 aa)
- RpoZ, DNA-directed RNA polymerase, subunit K/omega (COG1758): K9W46_12545 (UJG43187.1, 103 aa)
- RPB7, DNA-directed RNA polymerase, subunit E'/Rpb7 (COG1095): K9W46_08150 (UJG42374.1, 192 aa)
- RPB9, DNA-directed RNA polymerase, subunit M/Transcription elongation factor TFIIS (COG1594): K9W46_09010 (UJG42528.1, 111 aa), K9W46_11830 (UJG43050.1, 85 aa)
- RPB11, DNA-directed RNA polymerase, subunit L/RPAC2 (COG1761): K9W46_08565 (UJG42448.1, 94 aa)
- RPC10, DNA-directed RNA polymerase, subunit RPC12/RpoP, contains C4-type Zn-finger (COG1996): K9W46_14255 (UJG43518.1, 48 aa)
Not found in this genome: RpoD (COG0568), RpoE (COG3343), RpoEps (COG5503), RpoN (COG1508), FliA (COG1191), RPB5 (COG2012)

Pathway or system: RNA polymerase.
